# External stimuli response > temperature > sensing and signalling > temperature sensor protein (CNGC2)

Organism: Spirodela polyrhiza
Source: MapMan bin assignment (MapMan store resource 545)

Genes assigned to this bin (1):
- spipo2g0093400

Identifier: 26.4.1.1
Parent bin: External stimuli response > temperature > sensing and signalling
